Organism: Micromonas commoda
Source: MapMan bin assignment (PLAZA 5.0)

Genes assigned to this bin (1):
- MCO15G150

MapMan bin: Amino acid metabolism > biosynthesis > aspartate family > aspartate-derived amino acids > methionine > S-methylmethionine cycle > homocysteine S-methyltransferase
Identifier: 4.1.2.2.6.3.1
Parent bin: Amino acid metabolism > biosynthesis > aspartate family > aspartate-derived amino acids > methionine > S-methylmethionine cycle
